One subsystem of Rat-GEM, a genome-scale metabolic model of Rattus norvegicus, version 2.1.0: 68 reactions and 10 genes.

- H2O + propanoyl-CoA => CoA + H+ + propanoate in the cytosol. Propanoyl-CoA hydrolase (EC 3.1.2.2), encoded by Acot7. PMID 11013297.
- H2O + lauroyl-CoA => CoA + H+ + lauric acid in the cytosol. Lauroyl-CoA hydrolase (EC 3.1.2.2), encoded by Acot1 or Acot3 or Acot7 or Baat or Acot13.
- H2O + tridecanoyl-CoA => CoA + H+ + tridecylic acid in the cytosol. Tridecanoyl-CoA hydrolase (EC 3.1.2.2), encoded by Acot1 or Acot3 or Acot7 or Baat or Acot13.
- H2O + myristoyl-CoA => CoA + H+ + myristic acid in the cytosol. Myristoyl-CoA hydrolase (EC 3.1.2.2), encoded by Acot1 or Acot3 or Acot7 or Baat or Acot13 or Them4.
- (9E)-tetradecenoyl-CoA + H2O => (9E)-tetradecenoic acid + CoA + H+ in the cytosol. (9E)-tetradecenoyl-CoA hydrolase (EC 3.1.2.2), encoded by Acot1 or Acot3 or Acot7 or Baat or Acot13 or Them4.
- (7Z)-tetradecenoyl-CoA + H2O => (7Z)-tetradecenoic acid + CoA + H+ in the cytosol. (7Z)-tetradecenoyl-CoA hydrolase (EC 3.1.2.2), encoded by Acot1 or Acot3 or Acot7 or Baat or Acot13 or Them4.
- 5-tetradecenoyl-CoA + H2O => CoA + H+ + physeteric acid in the cytosol. 5-tetradecenoyl-CoA hydrolase (EC 3.1.2.2), encoded by Acot1 or Acot3 or Acot7 or Baat or Them4.
- H2O + pentadecanoyl-CoA => CoA + H+ + pentadecylic acid in the cytosol. Pentadecanoyl-CoA hydrolase (EC 3.1.2.2), encoded by Acot1 or Acot3 or Acot7 or Baat or Acot13 or Them4.
- H2O + palmitoyl-CoA => CoA + H+ + palmitate in the cytosol. Palmitoyl-CoA hydrolase (EC 3.1.2.2), encoded by Acot1 or Acot3 or Acot7 or Baat or Acot13 or Them4.
- H2O + palmitoleoyl-CoA => CoA + H+ + palmitolate in the cytosol. Palmitoleoyl-CoA hydrolase (EC 3.1.2.2), encoded by Acot1 or Acot3 or Acot7 or Baat or Acot13 or Them4.
- 7-hexadecenoyl-CoA + H2O => 7-palmitoleic acid + CoA + H+ in the cytosol. 7-hexadecenoyl-CoA hydrolase (EC 3.1.2.2), encoded by Acot1 or Acot3 or Acot7 or Baat or Acot13 or Them4.
- H2O + heptadecanoyl-CoA => CoA + H+ + margaric acid in the cytosol. Heptadecanoyl-CoA hydrolase (EC 3.1.2.2), encoded by Acot1 or Acot3 or Acot7 or Baat or Acot13 or Them4.
- (10Z)-heptadecenoyl-CoA + H2O => (10Z)-heptadecenoic acid + CoA + H+ in the cytosol. (10Z)-heptadecenoyl-CoA hydrolase (EC 3.1.2.2), encoded by Acot1 or Acot3 or Acot7 or Baat or Them4.
- 9-heptadecenoyl-CoA + H2O => 9-heptadecylenic acid + CoA + H+ in the cytosol. 9-heptadecenoyl-CoA hydrolase (EC 3.1.2.2), encoded by Acot1 or Acot3 or Acot7 or Baat or Acot13 or Them4.
- H2O + stearoyl-CoA => CoA + H+ + stearate in the cytosol. Stearoyl-CoA hydrolase (EC 3.1.2.2), encoded by Acot1 or Acot3 or Acot7 or Baat or Acot13 or Them4. PMID 10092594, 9153233, 16103133, 16940157, 10578051.
- (13Z)-octadecenoyl-CoA + H2O => (13Z)-octadecenoic acid + CoA + H+ in the cytosol. (13Z)-octadecenoyl-CoA hydrolase (EC 3.1.2.2), encoded by Acot1 or Acot3 or Acot7 or Baat or Acot13 or Them4.
- cis-vaccenoyl-CoA + H2O => cis-vaccenic acid + CoA + H+ in the cytosol. Cis-vaccenoyl-CoA hydrolase (EC 3.1.2.2), encoded by Acot1 or Acot3 or Acot7 or Baat or Acot13 or Them4.
- H2O + oleoyl-CoA => CoA + H+ + oleate in the cytosol. Oleoyl-CoA hydrolase (EC 3.1.2.2), encoded by Acot1 or Acot3 or Acot7 or Baat or Acot13 or Them4.
- (9E)-octadecenoyl-CoA + H2O => CoA + elaidate + H+ in the cytosol. (9E)-octadecenoyl-CoA hydrolase (EC 3.1.2.2), encoded by Acot1 or Acot3 or Acot7 or Baat or Acot13 or Them4.
- (7Z)-octadecenoyl-CoA + H2O => (7Z)-octadecenoic acid + CoA + H+ in the cytosol. (7Z)-octadecenoyl-CoA hydrolase (EC 3.1.2.2), encoded by Acot1 or Acot3 or Acot7 or Baat or Acot13 or Them4.
- (6Z,9Z)-octadecadienoyl-CoA + H2O => (6Z,9Z)-octadecadienoic acid + CoA + H+ in the cytosol. (6Z,9Z)-octadecadienoyl-CoA hydrolase (EC 3.1.2.2), encoded by Acot1 or Acot3 or Acot7 or Baat or Acot13 or Them4.
- H2O + nonadecanoyl-CoA => CoA + H+ + nonadecylic acid in the cytosol. Nonadecanoyl-CoA hydrolase (EC 3.1.2.2), encoded by Acot1 or Acot3 or Baat or Acot6.
- eicosanoyl-CoA + H2O => CoA + eicosanoate + H+ in the cytosol. Eicosanoyl-CoA hydrolase (EC 3.1.2.2), encoded by Acot1 or Acot3 or Baat or Acot6. PMID 10092594, 9153233, 16103133, 16940157, 10578051.
- (13Z)-eicosenoyl-CoA + H2O => (13Z)-eicosenoic acid + CoA + H+ in the cytosol. (13Z)-eicosenoyl-CoA hydrolase (EC 3.1.2.2), encoded by Acot1 or Acot3 or Baat or Acot6.
- (11Z)-eicosenoyl-CoA + H2O => cis-gondoic acid + CoA + H+ in the cytosol. (11Z)-eicosenoyl-CoA hydrolase (EC 3.1.2.2), encoded by Acot1 or Acot3 or Baat or Acot6.
- 9-eicosenoyl-CoA + H2O => 9-eicosenoic acid + CoA + H+ in the cytosol. 9-eicosenoyl-CoA hydrolase (EC 3.1.2.2), encoded by Acot1 or Acot3 or Baat or Acot6.
- (8Z,11Z)-eicosadienoyl-CoA + H2O => 8,11-eicosadienoic acid + CoA + H+ in the cytosol. (8Z,11Z)-eicosadienoyl-CoA hydrolase (EC 3.1.2.2), encoded by Acot1 or Acot3 or Baat or Acot6.
- (5Z,8Z,11Z)-eicosatrienoyl-CoA + H2O => CoA + H+ + mead acid in the cytosol. (5Z,8Z,11Z)-eicosatrienoyl-CoA hydrolase (EC 3.1.2.2), encoded by Acot1 or Acot3 or Baat or Acot6.
- H2O + heneicosanoyl-CoA => CoA + H+ + heneicosanoic acid in the cytosol. Heneicosanoyl-CoA hydrolase (EC 3.1.2.2), encoded by Baat or Acot6.
- docosanoyl-CoA + H2O => behenic acid + CoA + H+ in the cytosol. Docosanoyl-CoA hydrolase (EC 3.1.2.2), encoded by Baat or Acot6. PMID 10092594, 9153233, 16103133, 16940157, 10578051.
- (13Z)-docosenoyl-CoA + H2O => cis-erucic acid + CoA + H+ in the cytosol. (13Z)-docosenoyl-CoA hydrolase (EC 3.1.2.2), encoded by Baat or Acot6.
- (11Z)-docosenoyl-CoA + H2O => cis-cetoleic acid + CoA + H+ in the cytosol. (11Z)-docosenoyl-CoA hydrolase (EC 3.1.2.2), encoded by Baat or Them4.
- H2O + tricosanoyl-CoA => CoA + H+ + tricosanoic acid in the cytosol. Tricosanoyl-CoA hydrolase (EC 3.1.2.2), encoded by Baat or Acot6.
- H2O + tetracosanoyl-CoA => CoA + H+ + lignocerate in the cytosol. Tetracosenoyl-CoA hydrolase (EC 3.1.2.2), encoded by Baat or Them4. PMID 10092594, 9153233, 16103133, 16940157, 10578051.
- (15Z)-tetracosenoyl-CoA + H2O => CoA + H+ + nervonic acid in the cytosol. (15Z)-tetracosenoyl-CoA hydrolase (EC 3.1.2.2), encoded by Baat or Acot6.
- H2O + hexacosanoyl-CoA => cerotic acid + CoA + H+ in the cytosol. Hexacosanoyl-CoA hydrolase (EC 3.1.2.2), encoded by Baat or Acot6.
- H2O + hexacosenoyl-CoA => CoA + H+ + ximenic acid in the cytosol. Hexacosenoyl-CoA hydrolase (EC 3.1.2.2), encoded by Baat or Acot6.
- H2O + linolenoyl-CoA => CoA + H+ + linolenate in the cytosol. Linolenoyl-CoA hydrolase (EC 3.1.2.2), encoded by Acot1 or Acot3 or Acot7 or Baat.
- (6Z,9Z,12Z,15Z)-octadecatetraenoyl-CoA + H2O => CoA + H+ + stearidonic acid in the cytosol. (6Z,9Z,12Z,15Z)-octadecatetraenoyl-CoA hydrolase (EC 3.1.2.2), encoded by Acot1 or Acot3 or Acot7 or Baat or Them4.
- (8Z,11Z,14Z,17Z)-eicosatetraenoyl-CoA + H2O => CoA + H+ + omega-3-arachidonic acid in the cytosol. (8Z,11Z,14Z,17Z)-eicosatetraenoyl-CoA hydrolase (EC 3.1.2.2), encoded by Acot1 or Acot3 or Baat or Acot6.
- (5Z,8Z,11Z,14Z,17Z)-eicosapentaenoyl-CoA + H2O => CoA + EPA + H+ in the cytosol. (5Z,8Z,11Z,14Z,17Z)-eicosapentaenoyl-CoA hydrolase (EC 3.1.2.2), encoded by Acot1 or Acot3 or Baat or Acot6.
- (7Z,10Z,13Z,16Z,19Z)-docosapentaenoyl-CoA + H2O => CoA + DPA + H+ in the cytosol. (7Z,10Z,13Z,16Z,19Z)-docosapentaenoyl-CoA hydrolase (EC 3.1.2.2), encoded by Baat or Acot6.
- (9Z,12Z,15Z,18Z,21Z)-tetracosapentaenoyl-CoA + H2O => (9Z,12Z,15Z,18Z,21Z)-TPA + CoA + H+ in the cytosol. (9Z,12Z,15Z,18Z,21Z)-tetracosapentaenoyl-CoA hydrolase (EC 3.1.2.2), encoded by Baat or Acot6.
- (6Z,9Z,12Z,15Z,18Z,21Z)-tetracosahexaenoyl-CoA + H2O => (6Z,9Z,12Z,15Z,18Z,21Z)-THA + CoA + H+ in the cytosol. (6Z,9Z,12Z,15Z,18Z,21Z)-tetracosahexaenoyl-CoA hydrolase (EC 3.1.2.2), encoded by Baat or Acot6.
- (4Z,7Z,10Z,13Z,16Z,19Z)-docosahexaenoyl-CoA + H2O => CoA + DHA + H+ in the cytosol. (4Z,7Z,10Z,13Z,16Z,19Z)-docosahexaenoyl-CoA hydrolase (EC 3.1.2.2), encoded by Baat or Acot6.
- (11Z,14Z,17Z)-eicosatrienoyl-CoA + H2O => (11Z,14Z,17Z)-eicosatrienoic acid + CoA + H+ in the cytosol. (11Z,14Z,17Z)-eicosatrienoyl-CoA hydrolase (EC 3.1.2.2), encoded by Acot1 or Acot3 or Acot7 or Baat.
- 13,16,19-docosatrienoyl-CoA + H2O => 13,16,19-docosatrienoic acid + CoA + H+ in the cytosol. 13,16,19-docosatrienoyl-CoA hydrolase (EC 3.1.2.2), encoded by Baat or Acot6.
- 10,13,16,19-docosatetraenoyl-CoA + H2O => 10,13,16,19-docosatetraenoic acid + CoA + H+ in the cytosol. 10,13,16,19-docosatetraenoyl-CoA hydrolase (EC 3.1.2.2), encoded by Baat or Acot6.
- 12,15,18,21-tetracosatetraenoyl-CoA + H2O => 12,15,18,21-tetracosatetraenoic acid + CoA + H+ in the cytosol. 12,15,18,21-tetracosatetraenoyl-CoA hydrolase (EC 3.1.2.2), encoded by Baat or Acot6.
- H2O + linoleoyl-CoA => CoA + H+ + linoleate in the cytosol. Linoleoyl-CoA hydrolase (EC 3.1.2.2), encoded by Acot1 or Acot3 or Acot7 or Baat or Acot13 or Them4.
- gamma-linolenoyl-CoA + H2O => CoA + gamma-linolenate + H+ in the cytosol. Gamma-linolenoyl-CoA hydrolase (EC 3.1.2.2), encoded by Acot1 or Acot3 or Acot7 or Baat or Acot13 or Them4.
- dihomo-gamma-linolenoyl-CoA + H2O => CoA + dihomo-gamma-linolenate + H+ in the cytosol. Dihomo-gamma-linolenoyl-CoA hydrolase (EC 3.1.2.2), encoded by Acot1 or Acot3 or Acot7 or Baat or Acot13 or Them4.
- arachidonoyl-CoA + H2O => arachidonate + CoA + H+ in the cytosol. Arachidonyl-CoA hydrolase (EC 3.1.2.2), encoded by Acot1 or Acot3 or Acot7 or Baat or Acot13 or Them4.
- (7Z,10Z,13Z,16Z)-docosatetraenoyl-CoA + H2O => adrenic acid + CoA + H+ in the cytosol. (7Z,10Z,13Z,16Z)-docosatetraenoyl-CoA hydrolase (EC 3.1.2.2), encoded by Baat or Acot6.
- (9Z,12Z,15Z,18Z)-tetracosatetraenoyl-CoA + H2O => (9Z,12Z,15Z,18Z)-TTA + CoA + H+ in the cytosol. (9Z,12Z,15Z,18Z)-tetracosatetraenoyl-CoA hydrolase (EC 3.1.2.2), encoded by Baat or Acot6.
- (6Z,9Z,12Z,15Z,18Z)-tetracosapentaenoyl-CoA + H2O => (6Z,9Z,12Z,15Z,18Z)-TPA + CoA + H+ in the cytosol. (6Z,9Z,12Z,15Z,18Z)-tetracosapentaenoyl-CoA hydrolase (EC 3.1.2.2), encoded by Baat or Acot6.
- (4Z,7Z,10Z,13Z,16Z)-docosapentaenoyl-CoA + H2O => (4Z,7Z,10Z,13Z,16Z)-DPA + CoA + H+ in the cytosol. (4Z,7Z,10Z,13Z,16Z)-docosapentaenoyl-CoA hydrolase (EC 3.1.2.2), encoded by Baat or Them4.
- (11Z,14Z)-eicosadienoyl-CoA + H2O => (11Z,14Z)-eicosadienoic acid + CoA + H+ in the cytosol. (11Z,14Z)-eicosadienoyl-CoA hydrolase (EC 3.1.2.2), encoded by Acot1 or Acot3 or Baat or Acot6.
- (13Z,16Z)-docosadienoyl-CoA + H2O => (13Z,16Z)-docosadienoic acid + CoA + H+ in the cytosol. (13Z,16Z)-docosadienoyl-CoA hydrolase (EC 3.1.2.2), encoded by Baat or Acot6.
- 10,13,16-docosatrienoyl-CoA + H2O => (10Z,13Z,16Z)-docosatrienoic acid + CoA + H+ in the cytosol. 10,13,16-docosatrienoyl-CoA hydrolase (EC 3.1.2.2), encoded by Baat or Them4.
- H2O + propanoyl-CoA => CoA + H+ + propanoate in the peroxisome. Propanoyl-CoA hydrolase (peroxisomal) (EC 3.1.2.2), encoded by Acot8. PMID 11013297.
- acetyl-CoA + H2O => acetate + CoA + H+ in the peroxisome. Acetyl-CoA hydrolase (peroxisomal) (EC 3.1.2.27), encoded by Acot8 or Acot4. PMID 10092594, 16756494.
- formyl-CoA + H2O => CoA + formate + H+ in the peroxisome. Formyl-CoA hydrolase, no gene assigned. PMID 9166898.
- formyl-CoA + H2O => CoA + formate + H+ in the cytosol. Formyl-CoA hydrolase, no gene assigned. PMID 9166898.
- butyryl-CoA + H2O => butyrate + CoA + H+ in the cytosol. Butyryl-CoA hydrolase (EC 3.1.2.2), encoded by Acot12.
- H2O + octanoyl-CoA => CoA + H+ + octanoic acid in the cytosol. Octanoyl-CoA hydrolase (EC 3.1.2.2), encoded by Acot7.
- decanoyl-CoA + H2O => CoA + decanoic acid + H+ in the cytosol. Decanoyl-CoA hydrolase (EC 3.1.2.2), encoded by Acot7.
- H2O + undecanoyl-CoA => CoA + H+ + undecylic acid in the cytosol. Undecanoyl-CoA hydrolase (EC 3.1.2.2), encoded by Acot7.

Genes: Acot7, Acot1, Acot3, Baat, Acot13, Them4, Acot6, Acot8, Acot4, Acot12

Subsystem: Acyl-CoA hydrolysis